Methylglyoxal degradation in Amblyomma parvum

Class: Secondary metabolite metabolism. Proteins placed by automatic annotation (unreviewed entries).

Other members. Genes: A0A023FWW8
